Porphyrin and chlorophyll metabolism in Tetzosporium hominis
Subsystem of 2020506.3 (emmamglass/ProbioticsAndWomensHealth), a genome-scale metabolic model of Tetzosporium hominis. It holds 32 reactions and 39 genes.
The model file names no subsystems; reactions are grouped by the subsystem or pathway that their identifiers have in BiGG, VMH, KEGG or MetaCyc, so a group may be only a fragment of its pathway.
Identifiers like pros:CHL67_10665 are KEGG genes, often of other species, which seem to stand in for this genome's matching genes.

reaction | equation | compartment | EC | gene rule | PMID
Atp-Dependent Ferredoxin:Protochlorophyllide-A 7,8-Oxidoreductase | Protochlorophyllide + H2O + ATP + H+ ⇌ Chlorophyllide + ADP + Phosphate | cytosol | 1.18.-.-, 1.3.7.7 | pros:CHL67_10665 | -
RXN-10642 | UroporphyrinogenI + 4 H+ → CoproporphyrinogenI + 4 CO2 | cytosol | 4.1.1.37 | psyh:D0S48_17565 | -
CobT | Nicotinate ribonucleotide + Dimethylbenzimidazole ⇌ Niacin + alpha-Ribazole 5'-phosphate + H+ | cytosol | 2.4.2.21 | bpsa:BBU_1201 | -
alpha-ribazole 5-phosphate phosphatase | H2O + alpha-Ribazole 5'-phosphate → alpha-Ribazole + Phosphate | cytosol | 3.1.3.73 | thep:DYI95_010310 or sob:CSE16_05400 or now:GBF35_37565 or nsl:BOX37_07935 | -
Cobs | alpha-Ribazole + Adenosylcobinamide-GDP ⇌ H+ + GMP + Calomide | cytosol | 2.7.8.26 | kur:ASO14_2570 | -
Atp:Cob(I)Alamin Co-Beta-Adenosyltransferase | Cbl + ATP ⇌ Calomide + Triphosphate | cytosol | 2.5.1.17 | lgy:T479_21910 or psyo:PB01_03225 | -
ATP:cobinamide Cobeta-adenosyltransferase | Cobinamide + ATP ⇌ Triphosphate + Adenosyl cobinamide | cytosol | 2.5.1.17 | lgy:T479_21910 or psyo:PB01_03225 | -
ATP:cob(I)yrinic acid-a,c-diamide Cobeta-adenosyltransferase | Cob(I)yrinate diamide + ATP ⇌ Adenosyl cobyrinate diamide + Triphosphate | cytosol | 2.5.1.17 | lgy:T479_21910 or psyo:PB01_03225 | -
rxn04413 | Adenosyl cobinamide + GTP ⇌ Adenosyl cobinamide phosphate + GDP + H+ | cytosol | 2.7.1.156 | adg:Adeg_1704 or siv:SSIL_2835 | -
Adenosyl cobinamide phosphate guanyltransferase | GTP + Adenosyl cobinamide phosphate ⇌ Adenosylcobinamide-GDP + PPi | cytosol | 2.7.7.62 | adg:Adeg_1704 or siv:SSIL_2835 | -
Adenosyl cobinamide kinase | Adenosyl cobinamide + ATP ⇌ Adenosyl cobinamide phosphate + ADP + H+ | cytosol | 2.7.1.156 | adg:Adeg_1704 or siv:SSIL_2835 | -
adenosylcobinamide amidohydrolase | 1-Aminopropan-2-ol + Adenosylcobyric acid ⇌ H2O + Adenosyl cobinamide | cytosol | 3.5.1.90 | baco:OXB_1391 or sesp:BN6_28070 | -
S-Adenosyl-L-Methionine:Cobalt-Precorrin-5B (C1)-Methyltransferase | Cobalt-precorrin 5B + S-Adenosyl-L-methionine ⇌ Cobalt-precorrin 6 + S-Adenosyl-homocysteine + H+ | cytosol | 2.1.1.195 | pth:PTH_0951 or fpa:FPR_29210 or fpra:CG447_11805 or fpr:FP2_02770 | -
Uroporphyrinogen Methyltransferase | 2 S-Adenosyl-L-methionine + UroporphyrinogenIII ⇌ 2 S-Adenosyl-homocysteine + H+ + Precorrin 2 | cytosol | 2.1.1.107 | abo:ABO_1295 | -
S-Adenosyl-L-methionine:precorrin-3B C17-methyltransferase | Precorrin 3B + S-Adenosyl-L-methionine ⇌ Precorrin 4 + S-Adenosyl-homocysteine + 2 H+ | cytosol | 2.1.1.131 | ntr:B0W44_07845 | -
precorrin-3B C17-methyltransferase | Cobalt-precorrin 3 + S-Adenosyl-L-methionine ⇌ Cobalt-precorrin 4 + S-Adenosyl-homocysteine + H+ | cytosol | 2.1.1.131 | ntr:B0W44_07845 | -
Precorrin 5 <=> Precorrin 6X | Precorrin 5 + H2O + S-Adenosyl-L-methionine ⇌ Precorrin 6A + S-Adenosyl-homocysteine + Acetate + 2 H+ | cytosol | 2.1.1.152 | mbry:B1812_16085 | -
S-Adenosyl-L-methionine:uroporphyrin-III C-methyltransferase | Precorrin 2 + NAD ⇌ NADH + 2 H+ + Sirohydrochlorin | cytosol | 1.3.1.76 | abo:ABO_1295 | -
Anaerobic Cobalt Chelatase | Co2+ + Sirohydrochlorin ⇌ Cobalt-precorrin 2 + 2 H+ | cytosol | 4.99.1.3 | kal:KALB_1452 or spor:SporoP33_07645 | -
Sirohydrochlorin Ferrochelatase | Fe2+ + Sirohydrochlorin ⇌ Siroheme + 2 H+ | cytosol | 4.99.1.4 | abo:ABO_1295 | -
(S)-4-Amino-5-oxopentanoate 4,5-aminomutase | L-Glutamate1-semialdehyde ⇌ 5-Aminolevulinate | cytosol | 5.4.3.8 | nah:F5544_08375 or baco:OXB_3136 or nah:F5544_17110 or psyh:D0S48_17115 | -
5-Aminolevulinate hydro-lyase(adding 5-aminolevulinate and | 2 5-Aminolevulinate → Porphobilinogen + 2 H2O + H+ | cytosol | 4.2.1.24 | rst:ATY39_08625 | -
(4-[2-carboxyethyl]-3-[carboxymethyl]pyrrol-2-yl)methyltransferase (hydrolysing) | H2O + 4 Porphobilinogen → 4 NH3 + Hydroxymethylbilane | cytosol | 2.5.1.61, 4.3.1.8 | siv:SSIL_1375 | -
Hydroxymethylbilane hydro-lyase(cyclizing) | Hydroxymethylbilane ⇌ H2O + UroporphyrinogenIII | cytosol | 4.2.1.75 | lgy:T479_16515 or ial:IALB_0540 | -
Uroporphyrinogen Iii Decarboxylase | UroporphyrinogenIII + 4 H+ → CoproporphyrinogenIII + 4 CO2 | cytosol | 4.1.1.37 | psyh:D0S48_17565 | -
Coproporphyrinogen-Iii:S-Adenosyl-L-Methionine Oxidoreductase(Decarboxylating) | 2 S-Adenosyl-L-methionine + CoproporphyrinogenIII ⇌ ProtoporphyrinogenIX + 2 5'-Deoxyadenosine + 2 CO2 + 2 L-Methionine | cytosol | 1.3.98.3, 1.3.99.22 | meku:HUW50_01235 | -
Protoporphyrinogen Oxidase (Ppox) | 3 O2 + 2 ProtoporphyrinogenIX ⇌ 2 Protoporphyrin + 6 H2O | cytosol | 1.3.3.4 | paek:D3873_09870 | -
FCLT | Protoporphyrin + Fe2+ ⇌ Heme + 2 H+ | cytosol | 4.99.1.1 | pmat:BBI11_06245 or aji:C0Z10_02090 | -
Heme O Biosynthesis | Heme + Farnesyldiphosphate + H2O ⇌ hemeO + PPi + H+ | cytosol | 2.5.1.- | psyo:PB01_05625 | -
Magnesium-protoporphyrin IX chelatase | Mg + H2O + ATP + Protoporphyrin ⇌ Mg-protoporphyrin IX + ADP + Phosphate + 3 H+ | cytosol | 6.6.1.1 | mka:MK0192 | -
Hydrogenobyrinic-Acid-A,C-Diamide:Cobalt Cobalt-Ligase (Adp-Forming) | Hydrogenobyrinate diamide + H2O + ATP + Co2+ ⇌ Cob(II)yrinate diamide + ADP + Phosphate + 5 H+ | cytosol | 6.6.1.2 | ruk:A4V00_03225 | -
Bilirubin:oxygen oxidoreductase | 2 Bilirubin + O2 → 2 Biliverdin + 2 H2O | cytosol | 1.3.3.5 | pue:FV140_01735 | -

Genes: kal:KALB_1452, spor:SporoP33_07645, psyo:PB01_05625, pros:CHL67_10665, psyh:D0S48_17565, bpsa:BBU_1201, rst:ATY39_08625, pth:PTH_0951, fpa:FPR_29210, fpra:CG447_11805, fpr:FP2_02770, meku:HUW50_01235, nah:F5544_08375, baco:OXB_3136, nah:F5544_17110, psyh:D0S48_17115, adg:Adeg_1704, siv:SSIL_2835, abo:ABO_1295, lgy:T479_21910, psyo:PB01_03225, baco:OXB_1391, sesp:BN6_28070, paek:D3873_09870, ntr:B0W44_07845, ruk:A4V00_03225, pmat:BBI11_06245, aji:C0Z10_02090, pue:FV140_01735, thep:DYI95_010310, sob:CSE16_05400, now:GBF35_37565, nsl:BOX37_07935, kur:ASO14_2570, lgy:T479_16515, ial:IALB_0540, mka:MK0192, siv:SSIL_1375, mbry:B1812_16085